# Protein translocation > mitochondrion > outer mitochondrion membrane TOM translocation system > component OM64

Organism: Malus domestica
Source: MapMan bin assignment (PLAZA 5.0)

Genes assigned to this bin (2):
- MD05G1044300
- MD10G1051400

Identifier: 23.2.1.7
Parent bin: Protein translocation > mitochondrion > outer mitochondrion membrane TOM translocation system
